Phenylalanine, tyrosine and tryptophan biosynthesis - Agromyces endophyticus
KEGG pathway aeg00400
Organism: Agromyces endophyticus (Prokaryotes > Bacteria > Actinomycetota > Agromyces)
The steps and any description are KEGG's general ones. This genome's genes are matched to them by orthology.
Only part of this genome's gene assignments is listed here.
Class: Metabolism > Amino acid metabolism

Reactions
2-Dehydro-3-deoxy-D-arabino-heptonate 7-phosphate => 3-Dehydroquinate. 2-Dehydro-3-deoxy-D-arabino-heptonate 7-phosphate <=> 3-Dehydroquinate + Orthophosphate (R03083, EC 4.2.3.4). Catalysed by 3-dehydroquinate synthase: aroB (MUN74_17365).
